Organism: Microvirga mediterraneensis. Proteins placed by automatic annotation (unreviewed entries).

Sub-pathway: GMP from guanine
Step 1 of 1: hypoxanthine phosphoribosyltransferase (EC 2.4.2.8); xanthine phosphoribosyltransferase (EC 2.4.2.22). Genes: gpt (H0S73_17130, A0A838BQM7)
  GMP + diphosphate = guanine + 5-phospho-alpha-D-ribose 1-diphosphate [RHEA:25424]
  IMP + diphosphate = hypoxanthine + 5-phospho-alpha-D-ribose 1-diphosphate [RHEA:17973]
  XMP + diphosphate = xanthine + 5-phospho-alpha-D-ribose 1-diphosphate [RHEA:10800]

Pathway: GMP biosynthesis via salvage pathway (purine metabolism) in Microvirga mediterraneensis.
